maker-scaffold8973-augustus-gene-0.27 targets
Eragrostis tef, PlantRegMap

Method: promoter motif matches that lie in conserved elements or pass the FunTFBS conservation filter

Targets with a functional binding site (FunTFBS) (3):
maker-scaffold3250-augustus-gene-1.23, maker-scaffold6655-snap-gene-0.20, maker-scaffold6655-snap-gene-0.24

Targets with a motif in a conserved element (8):
augustus_masked-scaffold1456-abinit-gene-1.6, augustus_masked-scaffold2224-abinit-gene-2.7, maker-scaffold1013-snap-gene-0.31, maker-scaffold10422-snap-gene-0.35, maker-scaffold1953-augustus-gene-0.44, maker-scaffold50-augustus-gene-0.21, snap_masked-scaffold9268-abinit-gene-0.21, snap_masked-scaffold9863-abinit-gene-0.10
